One subsystem of AGORA2 Lachnobacterium bovis S1b, a genome-scale metabolic model of Lachnobacterium bovis S1b, version 2.01: 10 reactions and 11 genes.
Reactions are grouped by the subsystem they have in other AGORA2 strains.

1. ATP phosphoribosyltransferase, EC 2.4.2.17
   ATP + 5-Phospho-alpha-D-ribose 1-diphosphate -> Diphosphate + 1-(5-Phosphoribosyl)-ATP  (cytoplasm)
   Genes: Lachnobacterium_bovis_S1b__.RAST.CDS.938 or (unknown gene and Lachnobacterium_bovis_S1b__.RAST.CDS.937)
   MetaNetX MNXR68424

2. phosphoribosyl-ATP pyrophosphatase, EC 3.6.1.31
   H2O + 1-(5-Phosphoribosyl)-ATP -> H+ + Diphosphate + 1-(5-Phosphoribosyl)-AMP  (cytoplasm)
   Genes: Lachnobacterium_bovis_S1b__.RAST.CDS.941 and Lachnobacterium_bovis_S1b__.RAST.CDS.941
   MetaNetX MNXR4426

3. phosphoribosyl-AMP cyclohydrolase, EC 3.5.4.19
   H2O + 1-(5-Phosphoribosyl)-AMP -> 1-(5-Phosphoribosyl)-5-[(5-phosphoribosylamino)methylideneamino]imidazole-4-carboxamide  (cytoplasm)
   Genes: Lachnobacterium_bovis_S1b__.RAST.CDS.941 and Lachnobacterium_bovis_S1b__.RAST.CDS.941
   MetaNetX MNXR4424

4. 1-(5-phosphoribosyl)-5-[(5-phosphoribosylamino)methylideneamino)imidazole-4-carboxamide isomerase, EC 5.3.1.16
   1-(5-Phosphoribosyl)-5-[(5-phosphoribosylamino)methylideneamino]imidazole-4-carboxamide <-> 5-[(5-phospho-1-deoxyribulos-1-ylamino)methylideneamino]-1-(5-phosphoribosyl)imidazole-4-carboxamide  (cytoplasm)
   Genes: Lachnobacterium_bovis_S1b__.RAST.CDS.941 or Lachnobacterium_bovis_S1b__.RAST.CDS.1536
   MetaNetX MNXR4439

5. Imidazole-glycerol-3-phosphate synthase, EC 2.4.2.-
   L-glutamine + 5-[(5-phospho-1-deoxyribulos-1-ylamino)methylideneamino]-1-(5-phosphoribosyl)imidazole-4-carboxamide -> 5-Amino-1-(5-Phospho-D-ribosyl)imidazole-4-carboxamide + D-erythro-1-(Imidazol-4-yl)glycerol 3-phosphate + L-glutamate + H+  (cytoplasm)
   Genes: Lachnobacterium_bovis_S1b__.RAST.CDS.287 and Lachnobacterium_bovis_S1b__.RAST.CDS.132
   MetaNetX MNXR31741

6. imidazoleglycerol-phosphate dehydratase, EC 4.2.1.19
   D-erythro-1-(Imidazol-4-yl)glycerol 3-phosphate -> H2O + 3-(Imidazol-4-yl)-2-oxopropyl phosphate  (cytoplasm)
   Genes: Lachnobacterium_bovis_S1b__.RAST.CDS.940
   MetaNetX MNXR3090

7. Histidinol-phosphate aminotransferase (EC 2.6.1.9)
   2-Oxoglutarate + L-Histidinol phosphate <-> L-glutamate + 3-(Imidazol-4-yl)-2-oxopropyl phosphate  (cytoplasm)
   Genes: Lachnobacterium_bovis_S1b__.RAST.CDS.2245 and unknown gene
   MetaNetX MNXR31722

8. histidinol-phosphatase, EC 3.1.3.15
   H2O + L-Histidinol phosphate -> L-Histidinol + phosphate  (cytoplasm)
   Genes: Lachnobacterium_bovis_S1b__.RAST.CDS.2172 or Lachnobacterium_bovis_S1b__.RAST.CDS.552
   MetaNetX MNXR2969

9. L-histidinol:NAD+ oxidoreductase
   L-Histidinol + NAD+ <-> H+ + L-Histidinal + NADH  (cytoplasm)
   Genes: Lachnobacterium_bovis_S1b__.RAST.CDS.939
   MetaNetX MNXR58251

10. L-histidinal:NAD+ oxidoreductase
   H2O + L-Histidinal + NAD+ -> 2 H+ + L-histidine + NADH  (cytoplasm)
   Genes: Lachnobacterium_bovis_S1b__.RAST.CDS.939
   MetaNetX MNXR59227

Subsystem: Histidine metabolism